Pathway: Biosynthesis of siderophore group nonribosomal peptides - Pseudoduganella chitinolytica
KEGG pathway tct01053
Organism: Pseudoduganella chitinolytica (Prokaryotes > Bacteria > Betaproteobacteria > Pseudoduganella)
Genes are placed on KEGG's reference pathway by orthology. The organism may not use every step.
Class: Metabolism > Metabolism of terpenoids and polyketides

Reactions
* Chorismate <=> Isochorismate (R01717, EC 5.4.4.2). Catalysed by isochorismate synthase: PX653_09465.
* Isochorismate => (2S,3S)-2,3-Dihydro-2,3-dihydroxybenzoate. Isochorismate + H2O <=> (2S,3S)-2,3-Dihydro-2,3-dihydroxybenzoate + Pyruvate (R03037, EC 3.3.2.1). Catalysed by bifunctional isochorismate lyase / aryl carrier protein: PX653_09455.
* (2S,3S)-2,3-Dihydro-2,3-dihydroxybenzoate => 2,3-Dihydroxybenzoate. (2S,3S)-2,3-Dihydro-2,3-dihydroxybenzoate + NAD+ <=> 2,3-Dihydroxybenzoate + NADH + H+ (R01505, EC 1.3.1.28). Catalysed by 2,3-dihydro-2,3-dihydroxybenzoate dehydrogenase: dhbA (PX653_09450).
* 2,3-Dihydroxybenzoate => Enterochelin. 6 ATP + 3 2,3-Dihydroxybenzoate + 3 L-Serine <=> Enterochelin + 6 AMP + 6 Diphosphate (R07644, EC 6.3.2.14). Catalysed by bifunctional isochorismate lyase / aryl carrier protein: PX653_09455; 2,3-dihydroxybenzoate---[aryl-carrier protein] ligase: PX653_09460.
